L-methionine biosynthesis via de novo pathway in Inhella crocodyli

Class: Amino-acid biosynthesis. Proteins placed by automatic annotation (unreviewed entries).

Sub-pathway: L-homoserine from L-aspartate
Step 1 of 3: aspartate kinase (EC 2.7.2.4). Genes: EOD73_15530 (A0A3S3T458)
  L-aspartate + ATP = 4-phospho-L-aspartate + ADP [RHEA:23776]
Step 2 of 3: aspartate-semialdehyde dehydrogenase (EC 1.2.1.11). Genes: asd (EOD73_03455, A0A3S3TCJ1)
  L-aspartate 4-semialdehyde + phosphate + NADP(+) = 4-phospho-L-aspartate + NADPH + H(+) [RHEA:24284]

Sub-pathway: O-succinyl-L-homoserine from L-homoserine
Step 1 of 1: homoserine O-succinyltransferase (EC 2.3.1.46). Genes: metXS (EOD73_07620, A0A437LTS4)
  L-homoserine + succinyl-CoA = O-succinyl-L-homoserine + CoA [RHEA:22008]

Sub-pathway: L-homocysteine from O-succinyl-L-homoserine
Step 1 of 1. Genes: metZ (EOD73_03400, A0A3S2UYA5)
  O-succinyl-L-homoserine + hydrogen sulfide = L-homocysteine + succinate [RHEA:27826]

Sub-pathway: L-methionine from L-homocysteine (MetH route)
Step 1 of 1: methionine synthase (EC 2.1.1.13). Genes: metH (EOD73_13955, A0A437LE25)
  (6S)-5-methyl-5,6,7,8-tetrahydrofolate + L-homocysteine = (6S)-5,6,7,8-tetrahydrofolate + L-methionine [RHEA:11172]

Not placed at a step:
Other members. Genes: EOD73_05840 (A0A437LSY2)
